Protoheme biosynthesis in Salmonella enterica subsp. enterica serovar Typhimurium str. SL1344

Class: Porphyrin-containing compound metabolism. Proteins placed by automatic annotation (unreviewed entries).

Sub-pathway: protoheme from protoporphyrin-IX
Step 1 of 1: protoporphyrin ferrochelatase (EC 4.98.1.1); coproporphyrin ferrochelatase (EC 4.99.1.9). Genes: hemH (SL1344_0482, A0A0H3N8I3)
  heme b + 2 H(+) = protoporphyrin IX + Fe(2+) [RHEA:22584]
  Fe-coproporphyrin III + 2 H(+) = coproporphyrin III + Fe(2+) [RHEA:49572]

Not placed at a step:
Other members. Genes: hemY (SL1344_3890, A0A0H3NUE5)
